# Galactose metabolism - Corallococcus coralloides
KEGG pathway ccx00052
Organism: Corallococcus coralloides (Prokaryotes > Bacteria > Myxococcota > Corallococcus)
The steps and any description are KEGG's general ones. This genome's genes are matched to them by orthology.
Class: Metabolism > Carbohydrate metabolism

Galactose degradation, Leloir pathway, galactose => alpha-D-glucose-1P (module M00632, partly present)
Step 1: D-Galactose <=> alpha-D-Galactose (R10619, EC 5.1.3.3). Catalysed by aldose 1-epimerase: galM2 (COCOR_02903).
Step 2: alpha-D-Galactose => alpha-D-Galactose 1-phosphate. ATP + alpha-D-Galactose <=> ADP + alpha-D-Galactose 1-phosphate (R01092, EC 2.7.1.6). Catalysed by galactokinase: galK (COCOR_02904).
Step 3: alpha-D-Galactose 1-phosphate + UDP-glucose <=> UDP-alpha-D-galactose + D-Glucose 1-phosphate. Reaction R00955. No gene is listed for this step.
Step 4: UDP-alpha-D-galactose <=> UDP-glucose. UDP-glucose <=> UDP-alpha-D-galactose (R00291, EC 5.1.3.2). Catalysed by UDP-glucose 4-epimerase: COCOR_01667, COCOR_01974, COCOR_03913, galE (COCOR_04535).

Further reactions
- D-Tagatose 6-phosphate <=> D-Tagatose 1,6-bisphosphate. D-Tagatose 6-phosphate + ATP <=> D-Tagatose 1,6-bisphosphate + ADP (R03236, EC 2.7.1.11). Catalysed by 6-phosphofructokinase 1: pfkA1 (COCOR_03924), pfkA (COCOR_06991).
- D-Tagatose 6-phosphate <=> D-Tagatose 1,6-bisphosphate. CTP + D-Tagatose 6-phosphate <=> CDP + D-Tagatose 1,6-bisphosphate (R03237, EC 2.7.1.11). Catalysed by 6-phosphofructokinase 1: pfkA1, pfkA.
- D-Tagatose 6-phosphate <=> D-Tagatose 1,6-bisphosphate. UTP + D-Tagatose 6-phosphate <=> UDP + D-Tagatose 1,6-bisphosphate (R03238, EC 2.7.1.11). Catalysed by 6-phosphofructokinase 1: pfkA1, pfkA.
- D-Tagatose 6-phosphate <=> D-Tagatose 1,6-bisphosphate. ITP + D-Tagatose 6-phosphate <=> IDP + D-Tagatose 1,6-bisphosphate (R03239, EC 2.7.1.11). Catalysed by 6-phosphofructokinase 1: pfkA1, pfkA.
- alpha-D-Glucose <=> alpha-D-Glucose 6-phosphate. ATP + alpha-D-Glucose <=> ADP + alpha-D-Glucose 6-phosphate (R01786, EC 2.7.1.2). Catalysed by glucokinase: glkA (COCOR_00984), glcK (COCOR_07093).
- Sucrose => D-Glucose + D-Fructose. Sucrose + H2O <=> D-Fructose + D-Glucose (R00801, EC 3.2.1.20). Catalysed by alpha-glucosidase: yicI (COCOR_02331).
- D-Glucose 1-phosphate <=> UDP-glucose. UTP + D-Glucose 1-phosphate <=> Diphosphate + UDP-glucose (R00289, EC 2.7.7.9). Catalysed by UTP--glucose-1-phosphate uridylyltransferase: galU (COCOR_01327).
- D-Glucose 1-phosphate <=> alpha-D-Glucose 6-phosphate (R00959, EC 5.4.2.2). Catalysed by phosphoglucomutase: pgm (COCOR_02542); phosphomannomutase / phosphoglucomutase: algC (COCOR_07094).

Compounds on the reference map, across all species
UDP-glucose; D-Glucose; UDP-alpha-D-galactose; Sucrose; D-Fructose; D-Glucose 1-phosphate; Glycerone phosphate; Glycerol; D-Glyceraldehyde 3-phosphate; D-Galactose; myo-Inositol; D-Mannose; Lactose; alpha-D-Glucose; alpha-D-Galactose 1-phosphate; Raffinose; alpha-D-Glucose 6-phosphate; D-Sorbitol; D-Tagatose; D-Galactonate; D-Tagatose 6-phosphate; D-Galactose 6-phosphate; N-Acetyl-D-galactosamine; 2-Dehydro-3-deoxy-D-galactonate; alpha-D-Galactosyl-(1->3)-1D-myo-inositol; 2-Dehydro-3-deoxy-6-phospho-D-galactonate; Stachyose; Galactitol; D-Galactosamine; D-Galactono-1,4-lactone; D-Tagatose 1,6-bisphosphate; Lactose 6'-phosphate; Melibiitol; Epimelibiose; 3-beta-D-Galactosyl-sn-glycerol; Melibiose; D-Gal alpha 1->6D-Gal alpha 1->6D-Glucose; Galactan; Galactitol 1-phosphate; N-Acetyl-D-galactosamine 6-phosphate; D-Galactosamine 6-phosphate
